Entner-Doudoroff pathway in Gluconacetobacter johannae

Class: Carbohydrate metabolism. Proteins placed by automatic annotation (unreviewed entries).

Member: phosphogluconate dehydratase (EC 4.2.1.12). Genes: edd (HLH21_10420, A0A7W4P6Y3)
  6-phospho-D-gluconate = 2-dehydro-3-deoxy-6-phospho-D-gluconate + H2O [RHEA:17277]
